L-leucine biosynthesis in Massilia polaris

Class: Amino-acid biosynthesis. Proteins placed by automatic annotation (unreviewed entries).

Sub-pathway: L-leucine from 3-methyl-2-oxobutanoate
Step 1 of 4: 2-isopropylmalate synthase (EC 2.3.3.13). Genes: leuA (HHL21_00560, A0A848HCS3), leuA (HHL21_03365, A0A848HNM4)
  3-methyl-2-oxobutanoate + acetyl-CoA + H2O = (2S)-2-isopropylmalate + CoA + H(+) [RHEA:21524]
Step 2 of 4: 3-isopropylmalate dehydratase (EC 4.2.1.33). Genes: leuC (HHL21_15015, A0A848HMB5), leuD (HHL21_15005, A0A848HQD6)
  (2R,3S)-3-isopropylmalate = (2S)-2-isopropylmalate [RHEA:32287]
Step 3 of 4: 3-isopropylmalate dehydrogenase (EC 1.1.1.85). Genes: leuB (HHL21_15000, A0A848HQH0)
  (2R,3S)-3-isopropylmalate + NAD(+) = 4-methyl-2-oxopentanoate + CO2 + NADH [RHEA:32271]
